RNA processing > organelle machinery > pre-mRNA splicing > plastidial RNA splicing > group-II intron splicing > RNA helicase (ISE2)
Triticum dicoccoides, MapMan bin assignment (PLAZA 5.0)

Identifier: 16.11.4.1.1.3
Parent bin: RNA processing > organelle machinery > pre-mRNA splicing > plastidial RNA splicing > group-II intron splicing

Genes assigned to this bin (1):
- TRIDC6AG046950
